MapMan bin: Cell wall organisation > hemicellulose > xylan > biosynthesis
Species: Anthoceros agrestis
Database: MapMan bin assignment (PLAZA 5.0)
Identifier: 21.2.2.1
Parent bin: Cell wall organisation > hemicellulose > xylan
Child terms with annotated genes: Cell wall organisation > hemicellulose > xylan > biosynthesis > galacturonosyltransferase (1); Cell wall organisation > hemicellulose > xylan > biosynthesis > xylosyltransferase activities (3)

Cell wall organisation > hemicellulose > xylan > biosynthesis > galacturonosyltransferase (1):
AagrBONN_evm.TU.Sc2ySwM_368.2307

Cell wall organisation > hemicellulose > xylan > biosynthesis > xylosyltransferase activities (3):
AagrBONN_evm.TU.Sc2ySwM_344.1870, AagrBONN_evm.TU.Sc2ySwM_362.1209, AagrBONN_evm.TU.Sc2ySwM_369.389
